Organism: Populus alba x Populus glandulosa

Receptors in cell-cell communication lists:
Pag.B01G001325.2.v3.1: listed by PlantPhoneDB; from orthologs
Pag.B01G001325.3.v3.1: listed by PlantPhoneDB; from orthologs
Pag.B01G001325.4.v3.1: listed by PlantPhoneDB; from orthologs
Pag.B01G001325.5.v3.1: listed by PlantPhoneDB; from orthologs
Pag.B01G001325.6.v3.1: listed by PlantPhoneDB; from orthologs

Ligand: Pag.B08G001271.1.v3.1